# Protein export - Endomicrobium proavitum
KEGG pathway epo03060
Organism: Endomicrobium proavitum (Prokaryotes > Bacteria > Elusimicrobiota > Endomicrobium)
Genes are placed on KEGG's reference pathway by orthology. The organism may not use every step.
Class: Genetic Information Processing > Folding, sorting and degradation

Genes:
* secY (Epro_1314): preprotein translocase membrane subunit [K03076]
* secE (Epro_0800): Protein translocase subunit SecE [K03073]
* secG (Epro_0107): Protein translocase subunit SecG (modular protein) [K03075]
* secD (Epro_0548): Protein translocase subunit SecD [K03072]
* secF (Epro_0547): Protein translocase subunit SecF [K03074]
* yajC (Epro_0550): preprotein translocase, YajC subunit [K03210]
* yidC (Epro_1112): Membrane protein insertase YidC [K03217]
* secA (Epro_0102): preprotein translocase subunit, ATPase [K03070; EC 7.4.2.8]
* lepB (Epro_0097): Signal peptidase I [K03100; EC 3.4.21.89]
* lspA (Epro_0165): Lipoprotein signal peptidase [K03101; EC 3.4.23.36]
